One subsystem of EMBL GEMs Aquiflexum balticum DSM 16537, a genome-scale metabolic model of Aquiflexum balticum DSM 16537: 112 reactions and 34 genes.
The model file names no subsystems; reactions are grouped by the subsystem or pathway that their identifiers have in BiGG, VMH, KEGG or MetaCyc, so a group may be only a fragment of its pathway.

1. 3-oxoacyl-[acyl-carrier-protein] reductase (n-C4:0), EC 1.1.1.100
   Acetoacetyl-ACP + H+ + NADPH <-> (3R)-3-Hydroxyacyl-[acyl-carrier protein] + NADP+  (cytosol)
   Genes: WP_084118494.1 or WP_084119199.1 or WP_084121308.1 or WP_084122220.1 or WP_084123265.1

2. 3-hydroxyacyl-[acyl-carrier-protein] dehydratase (n-C4:0), EC 4.2.1.58
   (3R)-3-Hydroxyacyl-[acyl-carrier protein] -> But-2-enoyl-[acyl-carrier protein] + H2O  (cytosol)

3. Enoyl-[acyl-carrier-protein] reductase (NADH) (n-C4:0), EC 2.3.1.-
   But-2-enoyl-[acyl-carrier protein] + H+ + NADH -> Butyryl-ACP (n-C4:0ACP) + NAD+  (cytosol)
   Genes: WP_084120378.1

4. 3-oxoacyl-[acyl-carrier-protein] synthase (n-C6:0), EC 2.3.1.86
   Butyryl-ACP (n-C4:0ACP) + H+ + Malonyl-[acyl-carrier protein] -> 3-Oxohexanoyl-[acyl-carrier protein] + Acyl carrier protein + CO2  (cytosol)
   Genes: WP_084121001.1 or WP_084122008.1

5. 3-oxoacyl-[acyl-carrier-protein] reductase (n-C6:0), EC 2.3.1.86
   3-Oxohexanoyl-[acyl-carrier protein] + H+ + NADPH <-> (R)-3-Hydroxyhexanoyl-[acyl-carrier protein] + NADP+  (cytosol)
   Genes: WP_084118494.1 or WP_084119199.1 or WP_084121308.1 or WP_084122220.1 or WP_084123265.1

6. 3-hydroxyacyl-[acyl-carrier-protein] dehydratase (n-C6:0), EC 4.2.1.59
   (R)-3-Hydroxyhexanoyl-[acyl-carrier protein] -> H2O + Trans-Hex-2-enoyl-[acyl-carrier protein]  (cytosol)

7. Enoyl-[acyl-carrier-protein] reductase (NADH) (n-C6:0), EC 2.3.1.-
   H+ + NADH + Trans-Hex-2-enoyl-[acyl-carrier protein] -> Hexanoyl-ACP (n-C6:0ACP) + NAD+  (cytosol)
   Genes: WP_084120378.1

8. 3-oxoacyl-[acyl-carrier-protein] synthase (n-C8:0), EC 2.3.1.86
   H+ + Hexanoyl-ACP (n-C6:0ACP) + Malonyl-[acyl-carrier protein] -> 3-Oxooctanoyl-[acyl-carrier protein] + Acyl carrier protein + CO2  (cytosol)
   Genes: WP_084121001.1 or WP_084122008.1

9. 3-oxoacyl-[acyl-carrier-protein] reductase (n-C8:0), EC 2.3.1.86
   3-Oxooctanoyl-[acyl-carrier protein] + H+ + NADPH <-> (R)-3-Hydroxyoctanoyl-[acyl-carrier protein] + NADP+  (cytosol)
   Genes: WP_084118494.1 or WP_084119199.1 or WP_084121308.1 or WP_084122220.1 or WP_084123265.1

10. 3-hydroxyacyl-[acyl-carrier-protein] dehydratase (n-C8:0), EC 4.2.1.59
   (R)-3-Hydroxyoctanoyl-[acyl-carrier protein] -> H2O + Trans-Oct-2-enoyl-[acyl-carrier protein]  (cytosol)

11. Enoyl-[acyl-carrier-protein] reductase (NADH) (n-C8:0), EC 2.3.1.-
   H+ + NADH + Trans-Oct-2-enoyl-[acyl-carrier protein] -> NAD+ + Octanoyl-ACP (n-C8:0ACP)  (cytosol)
   Genes: WP_084120378.1

12. 3-oxoacyl-[acyl-carrier-protein] synthase (n-C10:0), EC 2.3.1.86
   H+ + Malonyl-[acyl-carrier protein] + Octanoyl-ACP (n-C8:0ACP) -> 3-Oxodecanoyl-[acyl-carrier protein] + Acyl carrier protein + CO2  (cytosol)
   Genes: WP_084121001.1 or WP_084122008.1

13. 3-oxoacyl-[acyl-carrier-protein] reductase (n-C10:0), EC 2.3.1.86
   3-Oxodecanoyl-[acyl-carrier protein] + H+ + NADPH <-> (R)-3-Hydroxydecanoyl-[acyl-carrier protein] + NADP+  (cytosol)
   Genes: WP_084118494.1 or WP_084119199.1 or WP_084121308.1 or WP_084122220.1 or WP_084123265.1

14. 3-hydroxyacyl-[acyl-carrier-protein] dehydratase (n-C10:0), EC 4.2.1.59
   (R)-3-Hydroxydecanoyl-[acyl-carrier protein] -> H2O + Trans-Dec-2-enoyl-[acyl-carrier protein]  (cytosol)

15. Enoyl-[acyl-carrier-protein] reductase (NADH) (n-C10:0), EC 2.3.1.-
   H+ + NADH + Trans-Dec-2-enoyl-[acyl-carrier protein] -> Decanoyl-ACP (n-C10:0ACP) + NAD+  (cytosol)
   Genes: WP_084120378.1

16. 3-oxoacyl-[acyl-carrier-protein] synthase (n-C12:0), EC 2.3.1.86
   Decanoyl-ACP (n-C10:0ACP) + H+ + Malonyl-[acyl-carrier protein] -> 3-Oxododecanoyl-[acyl-carrier protein] + Acyl carrier protein + CO2  (cytosol)
   Genes: WP_084121001.1 or WP_084122008.1

17. 3-oxoacyl-[acyl-carrier-protein] reductase (n-C12:0), EC 2.3.1.86
   3-Oxododecanoyl-[acyl-carrier protein] + H+ + NADPH <-> (R)-3-Hydroxydodecanoyl-[acyl-carrier protein] + NADP+  (cytosol)
   Genes: WP_084118494.1 or WP_084119199.1 or WP_084121308.1 or WP_084122220.1 or WP_084123265.1

18. 3-hydroxyacyl-[acyl-carrier-protein] dehydratase (n-C12:0), EC 4.2.1.59
   (R)-3-Hydroxydodecanoyl-[acyl-carrier protein] -> H2O + Trans-Dodec-2-enoyl-[acyl-carrier protein]  (cytosol)

19. Enoyl-[acyl-carrier-protein] reductase (NADH) (n-C12:0), EC 2.3.1.-
   H+ + NADH + Trans-Dodec-2-enoyl-[acyl-carrier protein] -> Dodecanoyl-ACP (n-C12:0ACP) + NAD+  (cytosol)
   Genes: WP_084120378.1

20. 3-oxoacyl-[acyl-carrier-protein] synthase (n-C14:0), EC 2.3.1.86
   Dodecanoyl-ACP (n-C12:0ACP) + H+ + Malonyl-[acyl-carrier protein] -> 3-Oxotetradecanoyl-[acyl-carrier protein] + Acyl carrier protein + CO2  (cytosol)
   Genes: WP_084121001.1 or WP_084122008.1

21. 3-oxoacyl-[acyl-carrier-protein] reductase (n-C14:0), EC 2.3.1.86
   3-Oxotetradecanoyl-[acyl-carrier protein] + H+ + NADPH <-> (R)-3-Hydroxytetradecanoyl-[acyl-carrier protein] + NADP+  (cytosol)
   Genes: WP_084118494.1 or WP_084119199.1 or WP_084121308.1 or WP_084122220.1 or WP_084123265.1

22. 3-hydroxyacyl-[acyl-carrier-protein] dehydratase (n-C14:0), EC 4.2.1.59
   (R)-3-Hydroxytetradecanoyl-[acyl-carrier protein] -> H2O + Trans-Tetradec-2-enoyl-[acyl-carrier protein]  (cytosol)

23. Enoyl-[acyl-carrier-protein] reductase (NADH) (n-C14:0), EC 2.3.1.-
   H+ + NADH + Trans-Tetradec-2-enoyl-[acyl-carrier protein] -> Myristoyl-ACP (n-C14:0ACP) + NAD+  (cytosol)
   Genes: WP_084120378.1

24. 3-oxoacyl-[acyl-carrier-protein] synthase (n-C16:0), EC 2.3.1.86
   H+ + Malonyl-[acyl-carrier protein] + Myristoyl-ACP (n-C14:0ACP) -> 3-Oxohexadecanoyl-[acyl-carrier protein] + Acyl carrier protein + CO2  (cytosol)
   Genes: WP_084121001.1 or WP_084122008.1

25. 3-oxoacyl-[acyl-carrier-protein] reductase (n-C16:0), EC 2.3.1.86
   3-Oxohexadecanoyl-[acyl-carrier protein] + H+ + NADPH <-> R-3-hydroxypalmitoyl-[acyl-carrier protein] + NADP+  (cytosol)
   Genes: WP_084118494.1 or WP_084119199.1 or WP_084121308.1 or WP_084122220.1 or WP_084123265.1

26. 3-hydroxyacyl-[acyl-carrier-protein] dehydratase (n-C16:0), EC 4.2.1.59
   R-3-hydroxypalmitoyl-[acyl-carrier protein] -> H2O + Trans-Hexadec-2-enoyl-[acyl-carrier protein]  (cytosol)

27. Enoyl-[acyl-carrier-protein] reductase (NADH) (n-C16:0), EC 1.3.1.9
   H+ + NADH + Trans-Hexadec-2-enoyl-[acyl-carrier protein] -> NAD+ + Palmitoyl-ACP (n-C16:0ACP)  (cytosol)
   Genes: WP_084120378.1

28. 3-oxoacyl-[acyl-carrier-protein] synthase (n-C18:0), EC 2.3.1.41
   H+ + Malonyl-[acyl-carrier protein] + Palmitoyl-ACP (n-C16:0ACP) -> 3-Oxooctadecanoyl-[acyl-carrier protein] + Acyl carrier protein + CO2  (cytosol)
   Genes: WP_084121001.1 or WP_084122008.1

29. 3-oxoacyl-[acyl-carrier-protein] reductase (n-C18:0), EC 1.1.1.100
   3-Oxooctadecanoyl-[acyl-carrier protein] + H+ + NADPH <-> (R)-3-Hydroxyoctadecanoyl-[acyl-carrier protein] + NADP+  (cytosol)
   Genes: WP_084118494.1 or WP_084119199.1 or WP_084121308.1 or WP_084122220.1 or WP_084123265.1

30. 3-hydroxyacyl-[acyl-carrier-protein] dehydratase (n-C18:0), EC 4.2.1.61
   (R)-3-Hydroxyoctadecanoyl-[acyl-carrier protein] -> H2O + Trans-octadec-2-enoyl-[acyl-carrier protein]  (cytosol)

31. Enoyl-[acyl-carrier-protein] reductase (NADH) (n-C18:0), EC 1.3.1.9
   H+ + NADH + Trans-octadec-2-enoyl-[acyl-carrier protein] -> NAD+ + Octadecanoyl-ACP (n-C18:0ACP)  (cytosol)
   Genes: WP_084120378.1

32. Enoyl-[acyl-carrier-protein] reductase (NADPH) (n-C18:0), EC 1.3.1.10
   H+ + NADPH + Trans-octadec-2-enoyl-[acyl-carrier protein] -> NADP+ + Octadecanoyl-ACP (n-C18:0ACP)  (cytosol)
   Genes: WP_084120378.1

33. Acyl-[acyl-carrier-protein] synthetase  (n-C18:0), EC 6.2.1.20
   Acyl carrier protein + ATP + Octadecanoate (n-C18:0) -> AMP + Octadecanoyl-ACP (n-C18:0ACP) + Diphosphate  (cytosol)

34. Acyl-[acyl-carrier-protein] synthetase  (n-C10:0), EC 6.2.1.20
   Acyl carrier protein + ATP + Decanoate (n-C10:0) -> AMP + Decanoyl-ACP (n-C10:0ACP) + Diphosphate  (cytosol)

35. Fatty-acyl-ACP hydrolase, EC 3.1.2.21
   Decanoyl-ACP (n-C10:0ACP) + H2O -> Acyl carrier protein + Decanoate (n-C10:0) + H+  (cytosol)
   Genes: WP_084120590.1

36. Acyl-[acyl-carrier-protein] synthetase  (n-C8:0), EC 6.2.1.
   Acyl carrier protein + ATP + Octanoate (n-C8:0) -> AMP + Octanoyl-ACP (n-C8:0ACP) + Diphosphate  (cytosol)

37. Fatty-acyl-ACP hydrolase, EC 3.1.2.21
   H2O + Octanoyl-ACP (n-C8:0ACP) -> Acyl carrier protein + H+ + Octanoate (n-C8:0)  (cytosol)
   Genes: WP_084120590.1

38. Fatty-acyl-ACP hydrolase, EC 3.1.2.14
   H2O + Palmitoyl-ACP (n-C16:0ACP) -> Acyl carrier protein + H+ + Hexadecanoate (n-C16:0)  (cytosol)
   Genes: WP_084120590.1

39. Enoyl-[acyl-carrier-protein] reductase (NADPH) (n-C16:0), EC 1.3.1.10
   H+ + NADPH + Trans-Hexadec-2-enoyl-[acyl-carrier protein] -> NADP+ + Palmitoyl-ACP (n-C16:0ACP)  (cytosol)
   Genes: WP_084120378.1

40. Fatty-acyl-ACP hydrolase, EC 3.1.2.14
   H2O + Myristoyl-ACP (n-C14:0ACP) -> Acyl carrier protein + H+ + Tetradecanoate (n-C14:0)  (cytosol)
   Genes: WP_084120590.1

41. Enoyl-[acyl-carrier-protein] reductase (NADPH) (n-C14:0), EC 2.3.1.86
   H+ + NADPH + Trans-Tetradec-2-enoyl-[acyl-carrier protein] -> Myristoyl-ACP (n-C14:0ACP) + NADP+  (cytosol)
   Genes: WP_084120378.1

42. Enoyl-[acyl-carrier-protein] reductase (NADPH) (n-C12:0), EC 2.3.1.86
   H+ + NADPH + Trans-Dodec-2-enoyl-[acyl-carrier protein] -> Dodecanoyl-ACP (n-C12:0ACP) + NADP+  (cytosol)
   Genes: WP_084120378.1

43. Enoyl-[acyl-carrier-protein] reductase (NADPH) (n-C10:0), EC 2.3.1.86
   H+ + NADPH + Trans-Dec-2-enoyl-[acyl-carrier protein] -> Decanoyl-ACP (n-C10:0ACP) + NADP+  (cytosol)
   Genes: WP_084120378.1

44. Trans-2-decenoyl-ACP isomerase
   Trans-Dec-2-enoyl-[acyl-carrier protein] <-> Cis-dec-3-enoyl-[acyl-carrier protein] (n-C10:1)  (cytosol)

45. 3-oxoacyl-[acyl-carrier-protein] synthase (n-C12:1), EC 2.3.1.41
   Cis-dec-3-enoyl-[acyl-carrier protein] (n-C10:1) + H+ + Malonyl-[acyl-carrier protein] -> 3-oxo-cis-dodec-5-enoyl-[acyl-carrier protein] + Acyl carrier protein + CO2  (cytosol)
   Genes: WP_084121001.1 or WP_084122008.1

46. 3-oxoacyl-[acyl-carrier-protein] reductase (n-C12:1), EC 1.1.1.100
   3-oxo-cis-dodec-5-enoyl-[acyl-carrier protein] + H+ + NADPH -> (R)-3-hydroxy-cis-dodec-5-enoyl-[acyl-carrier protein] + NADP+  (cytosol)
   Genes: WP_084118494.1 or WP_084119199.1 or WP_084121308.1 or WP_084122220.1 or WP_084123265.1

47. 3-hydroxyacyl-[acyl-carrier-protein] dehydratase (n-C12:1), EC 4.2.1.61
   (R)-3-hydroxy-cis-dodec-5-enoyl-[acyl-carrier protein] -> H2O + Trans-3-cis-5-dodecenoyl-[acyl-carrier protein]  (cytosol)

48. Enoyl-[acyl-carrier-protein] reductase (NADH) (n-C12:1), EC 1.3.1.9
   H+ + NADH + Trans-3-cis-5-dodecenoyl-[acyl-carrier protein] -> Cis-dodec-5-enoyl-[acyl-carrier protein] (n-C12:1) + NAD+  (cytosol)
   Genes: WP_084120378.1

49. 3-oxoacyl-[acyl-carrier-protein] synthase (n-C14:1), EC 2.3.1.41
   Cis-dodec-5-enoyl-[acyl-carrier protein] (n-C12:1) + H+ + Malonyl-[acyl-carrier protein] -> 3-oxo-cis-myristol-7-eoyl-[acyl-carrier protein] + Acyl carrier protein + CO2  (cytosol)
   Genes: WP_084121001.1 or WP_084122008.1

50. 3-oxoacyl-[acyl-carrier-protein] reductase (n-C14:1), EC 1.1.1.100
   3-oxo-cis-myristol-7-eoyl-[acyl-carrier protein] + H+ + NADPH -> (R)-3-hydroxy-cis-myristol-7-eoyl-[acyl-carrier protein] + NADP+  (cytosol)
   Genes: WP_084118494.1 or WP_084119199.1 or WP_084121308.1 or WP_084122220.1 or WP_084123265.1

51. 3-hydroxyacyl-[acyl-carrier-protein] dehydratase (n-C14:1), EC 4.2.1.61
   (R)-3-hydroxy-cis-myristol-7-eoyl-[acyl-carrier protein] -> H2O + Trans-3-cis-7-myristoleoyl-[acyl-carrier protein]  (cytosol)

52. Enoyl-[acyl-carrier-protein] reductase (NADH) (n-C14:1), EC 1.3.1.9
   H+ + NADH + Trans-3-cis-7-myristoleoyl-[acyl-carrier protein] -> NAD+ + Cis-tetradec-7-enoyl-[acyl-carrier protein] (n-C14:1)  (cytosol)
   Genes: WP_084120378.1

53. 3-oxoacyl-[acyl-carrier-protein] synthase (n-C16:1), EC 2.3.1.41
   H+ + Malonyl-[acyl-carrier protein] + Cis-tetradec-7-enoyl-[acyl-carrier protein] (n-C14:1) -> 3-oxo-cis-palm-9-eoyl-[acyl-carrier protein] + Acyl carrier protein + CO2  (cytosol)
   Genes: WP_084121001.1 or WP_084122008.1

54. 3-oxoacyl-[acyl-carrier-protein] reductase (n-C16:1), EC 1.1.1.100
   3-oxo-cis-palm-9-eoyl-[acyl-carrier protein] + H+ + NADPH -> (R)-3-hydroxy-cis-palm-9-eoyl-[acyl-carrier protein] + NADP+  (cytosol)
   Genes: WP_084118494.1 or WP_084119199.1 or WP_084121308.1 or WP_084122220.1 or WP_084123265.1

55. 3-hydroxyacyl-[acyl-carrier-protein] dehydratase (n-C16:1), EC 4.2.1.61
   (R)-3-hydroxy-cis-palm-9-eoyl-[acyl-carrier protein] -> H2O + Trans-3-cis-9-palmitoleoyl-[acyl-carrier protein]  (cytosol)

56. Enoyl-[acyl-carrier-protein] reductase (NADH) (n-C16:1), EC 1.3.1.9
   H+ + NADH + Trans-3-cis-9-palmitoleoyl-[acyl-carrier protein] -> Cis-hexadec-9-enoyl-[acyl-carrier protein] (n-C16:1) + NAD+  (cytosol)
   Genes: WP_084120378.1

57. 3-oxoacyl-[acyl-carrier-protein] synthase (n-C18:1), EC 2.3.1.179
   H+ + Cis-hexadec-9-enoyl-[acyl-carrier protein] (n-C16:1) + Malonyl-[acyl-carrier protein] -> 3-oxo-cis-vacc-11-enoyl-[acyl-carrier protein] + Acyl carrier protein + CO2  (cytosol)
   Genes: WP_084121001.1 or WP_084122008.1

58. 3-oxoacyl-[acyl-carrier-protein] reductase (n-C18:1), EC 1.1.1.100
   3-oxo-cis-vacc-11-enoyl-[acyl-carrier protein] + H+ + NADPH -> (R)-3-hydroxy-cis-vacc-11-enoyl-[acyl-carrier protein] + NADP+  (cytosol)
   Genes: WP_084118494.1 or WP_084119199.1 or WP_084121308.1 or WP_084122220.1 or WP_084123265.1

59. 3-hydroxyacyl-[acyl-carrier-protein] dehydratase (n-C18:1), EC 4.2.1.61
   (R)-3-hydroxy-cis-vacc-11-enoyl-[acyl-carrier protein] -> H2O + Trans-3-cis-11-vacceoyl-[acyl-carrier protein]  (cytosol)

60. Enoyl-[acyl-carrier-protein] reductase (NADH) (n-C18:1), EC 1.3.1.9
   H+ + NADH + Trans-3-cis-11-vacceoyl-[acyl-carrier protein] -> NAD+ + Cis-octadec-11-enoyl-[acyl-carrier protein] (n-C18:1)  (cytosol)
   Genes: WP_084120378.1

61. Enoyl-[acyl-carrier-protein] reductase (NADPH) (n-C18:1), EC 1.3.1.10
   H+ + NADPH + Trans-3-cis-11-vacceoyl-[acyl-carrier protein] -> NADP+ + Cis-octadec-11-enoyl-[acyl-carrier protein] (n-C18:1)  (cytosol)
   Genes: WP_084120378.1

62. Fatty-acyl-ACP hydrolase, EC 3.1.2.14
   H2O + Cis-hexadec-9-enoyl-[acyl-carrier protein] (n-C16:1) -> Acyl carrier protein + H+ + Hexadecenoate (n-C16:1)  (cytosol)
   Genes: WP_084120590.1

63. Enoyl-[acyl-carrier-protein] reductase (NADPH) (n-C16:1), EC 1.3.1.10
   H+ + NADPH + Trans-3-cis-9-palmitoleoyl-[acyl-carrier protein] -> Cis-hexadec-9-enoyl-[acyl-carrier protein] (n-C16:1) + NADP+  (cytosol)
   Genes: WP_084120378.1

64. Enoyl-[acyl-carrier-protein] reductase (NADPH) (n-C14:1), EC 1.3.1.10
   H+ + NADPH + Trans-3-cis-7-myristoleoyl-[acyl-carrier protein] -> NADP+ + Cis-tetradec-7-enoyl-[acyl-carrier protein] (n-C14:1)  (cytosol)
   Genes: WP_084120378.1

65. Enoyl-[acyl-carrier-protein] reductase (NADPH) (n-C12:1), EC 1.3.1.10
   H+ + NADPH + Trans-3-cis-5-dodecenoyl-[acyl-carrier protein] -> Cis-dodec-5-enoyl-[acyl-carrier protein] (n-C12:1) + NADP+  (cytosol)
   Genes: WP_084120378.1

66. Enoyl-[acyl-carrier-protein] reductase (NADPH) (n-C8:0), EC 2.3.1.86
   H+ + NADPH + Trans-Oct-2-enoyl-[acyl-carrier protein] -> NADP+ + Octanoyl-ACP (n-C8:0ACP)  (cytosol)
   Genes: WP_084120378.1

67. Enoyl-[acyl-carrier-protein] reductase (NADPH) (n-C6:0), EC 2.3.1.86
   H+ + NADPH + Trans-Hex-2-enoyl-[acyl-carrier protein] -> Hexanoyl-ACP (n-C6:0ACP) + NADP+  (cytosol)
   Genes: WP_084120378.1

68. Enoyl-[acyl-carrier-protein] reductase (NADPH) (n-C4:0), EC 2.3.1.86
   But-2-enoyl-[acyl-carrier protein] + H+ + NADPH -> Butyryl-ACP (n-C4:0ACP) + NADP+  (cytosol)
   Genes: WP_084120378.1

69. D-alanine-D-alanine ligase (reversible), EC 6.3.2.4
   2 D-Alanine + ATP <-> ADP + D-Alanyl-D-alanine + H+ + Phosphate  (cytosol)
   Genes: WP_084119749.1

70. UDP-N-acetylmuramoyl-L-alanyl-D-glutamyl-meso-2,6-diaminopimeloyl-D-alanyl-D-alanine synthetase, EC 6.3.2.10
   D-Alanyl-D-alanine + ATP + UDP-N-acetylmuramoyl-L-alanyl-D-gamma-glutamyl-meso-2,6-diaminopimelate -> ADP + H+ + Phosphate + UDP-N-acetylmuramoyl-L-alanyl-D-glutamyl-meso-2,6-diaminopimeloyl-D-alanyl-D-alanine  (cytosol)
   Genes: WP_084119757.1

71. Phospho-N-acetylmuramoyl-pentapeptide-transferase (meso-2,6-diaminopimelate), EC 2.7.8.13
   Undecaprenyl phosphate + UDP-N-acetylmuramoyl-L-alanyl-D-glutamyl-meso-2,6-diaminopimeloyl-D-alanyl-D-alanine -> Undecaprenyl-diphospho-N-acetylmuramoyl-L-alanyl-D-glutamyl-meso-2,6-diaminopimeloyl-D-alanyl-D-alanine + UMP  (cytosol)
   Genes: WP_084118550.1

72. UDP-N-acetylglucosamine-N-acetylmuramyl-(pentapeptide)pyrophosphoryl-undecaprenol N-acetylglucosamine transferase, EC 2.4.1.227
   UDP-N-acetyl-D-glucosamine + Undecaprenyl-diphospho-N-acetylmuramoyl-L-alanyl-D-glutamyl-meso-2,6-diaminopimeloyl-D-alanyl-D-alanine -> H+ + Undecaprenyl-diphospho-N-acetylmuramoyl-(N-acetylglucosamine)-L-ala-D-glu-meso-2,6-diaminopimeloyl-D-ala-D-ala + UDP  (cytosol)
   Genes: WP_084118547.1

73. Fatty-acid-CoA ligase (decanoate transport via vectoral Co-A coupling)
   ATP [cytosol] + CoA [cytosol] + Decanoate (n-C10:0) [periplasm] + H+ [periplasm] -> AMP [cytosol] + Decanoyl-CoA (n-C10:0CoA) [cytosol] + H+ [cytosol] + Diphosphate [cytosol]
   Genes: WP_084119333.1 or WP_084121390.1

74. Fatty-acid-CoA ligase (dodecanoate transport via vectoral Co-A coupling)
   ATP [cytosol] + CoA [cytosol] + Dodecanoate (n-C12:0) [periplasm] + H+ [periplasm] -> AMP [cytosol] + Dodecanoyl-CoA (n-C12:0CoA) [cytosol] + H+ [cytosol] + Diphosphate [cytosol]
   Genes: WP_084119333.1 or WP_084121390.1

75. Fatty-acid-CoA ligase (tetradecanoate transport via vectoral Co-A coupling)
   ATP [cytosol] + CoA [cytosol] + H+ [periplasm] + Tetradecanoate (n-C14:0) [periplasm] -> AMP [cytosol] + H+ [cytosol] + Diphosphate [cytosol] + Tetradecanoyl-CoA (n-C14:0CoA) [cytosol]
   Genes: WP_084119333.1 or WP_084121390.1

76. Fatty-acid-CoA thioesterase (tetradecanoate), EC 3.1.2.2
   H2O + Tetradecanoyl-CoA (n-C14:0CoA) -> CoA + H+ + Tetradecanoate (n-C14:0)  (cytosol)
   Genes: WP_084121447.1

77. Fatty-acid-CoA ligase (tetradecenoate transport via vectoral Co-A coupling)
   ATP [cytosol] + CoA [cytosol] + H+ [periplasm] + Tetradecenoate (n-C14:1) [periplasm] -> AMP [cytosol] + H+ [cytosol] + Diphosphate [cytosol] + Tetradecenoyl-CoA (n-C14:1CoA) [cytosol]
   Genes: WP_084119333.1 or WP_084121390.1

78. Fatty-acid-CoA ligase (hexadecanoate transport via vectoral Co-A coupling)
   ATP [cytosol] + CoA [cytosol] + H+ [periplasm] + Hexadecanoate (n-C16:0) [periplasm] -> AMP [cytosol] + H+ [cytosol] + Palmitoyl-CoA (n-C16:0CoA) [cytosol] + Diphosphate [cytosol]
   Genes: WP_084119333.1 or WP_084121390.1

79. Fatty-acid-CoA thioesterase (hexadecanoate), EC 3.1.2.22
   H2O + Palmitoyl-CoA (n-C16:0CoA) -> CoA + H+ + Hexadecanoate (n-C16:0)  (cytosol)
   Genes: WP_084121447.1

80. Fatty-acid-CoA ligase (hexadecenoate transport via vectoral Co-A coupling)
   ATP [cytosol] + CoA [cytosol] + H+ [periplasm] + Hexadecenoate (n-C16:1) [periplasm] -> AMP [cytosol] + H+ [cytosol] + Hexadecenoyl-CoA (n-C16:1CoA) [cytosol] + Diphosphate [cytosol]
   Genes: WP_084119333.1 or WP_084121390.1

81. Fatty-acid-CoA thioesterase (hexadecenoate)
   H2O + Hexadecenoyl-CoA (n-C16:1CoA) -> CoA + H+ + Hexadecenoate (n-C16:1)  (cytosol)
   Genes: WP_084121447.1

82. Fatty-acid-CoA ligase (octadecanoate transport via vectoral Co-A coupling)
   ATP [cytosol] + CoA [cytosol] + H+ [periplasm] + Octadecanoate (n-C18:0) [periplasm] -> AMP [cytosol] + H+ [cytosol] + Diphosphate [cytosol] + Stearoyl-CoA (n-C18:0CoA) [cytosol]
   Genes: WP_084119333.1 or WP_084121390.1

83. Fatty-acid-CoA ligase (octadecenoate transport via vectoral Co-A coupling)
   ATP [cytosol] + CoA [cytosol] + H+ [periplasm] + Octadecenoate (n-C18:1) [periplasm] -> AMP [cytosol] + H+ [cytosol] + Octadecenoyl-CoA (n-C18:1CoA) [cytosol] + Diphosphate [cytosol]
   Genes: WP_084119333.1 or WP_084121390.1

84. Fatty-acid-CoA ligase (hexanoate transport via vectoral Co-A coupling)
   ATP [cytosol] + CoA [cytosol] + H+ [periplasm] + Hexanoate (n-C6:0) [periplasm] -> AMP [cytosol] + H+ [cytosol] + Hexanoyl-CoA (n-C6:0CoA) [cytosol] + Diphosphate [cytosol]
   Genes: WP_084119333.1 or WP_084121390.1

85. Fatty-acid-CoA ligase (octanoate transport via vectoral Co-A coupling)
   ATP [cytosol] + CoA [cytosol] + H+ [periplasm] + Octanoate (n-C8:0) [periplasm] -> AMP [cytosol] + H+ [cytosol] + Octanoyl-CoA (n-C8:0CoA) [cytosol] + Diphosphate [cytosol]
   Genes: WP_084119333.1 or WP_084121390.1

86. Glucosamine-1-phosphate N-acetyltransferase, EC 2.3.1.157
   Acetyl-CoA + D-Glucosamine 1-phosphate -> N-Acetyl-D-glucosamine 1-phosphate + CoA + H+  (cytosol)
   Genes: WP_084119938.1

87. UDP-N-acetylglucosamine diphosphorylase, EC 2.7.7.23
   N-Acetyl-D-glucosamine 1-phosphate + H+ + UTP -> Diphosphate + UDP-N-acetyl-D-glucosamine  (cytosol)
   Genes: WP_084119938.1

88. UDP-N-acetylglucosamine 1-carboxyvinyltransferase, EC 2.5.1.7
   Phosphoenolpyruvate + UDP-N-acetyl-D-glucosamine -> Phosphate + UDP-N-acetyl-3-O-(1-carboxyvinyl)-D-glucosamine  (cytosol)
   Genes: WP_084120319.1

89. UDP-N-acetylenolpyruvoylglucosamine reductase, EC 1.3.1.98
   H+ + NADPH + UDP-N-acetyl-3-O-(1-carboxyvinyl)-D-glucosamine -> NADP+ + UDP-N-acetylmuramate  (cytosol)
   Genes: WP_084123582.1

90. UDP-N-acetylmuramoyl-L-alanine synthetase, EC 6.3.2.8
   L-Alanine + ATP + UDP-N-acetylmuramate -> ADP + H+ + Phosphate + UDP-N-acetylmuramoyl-L-alanine  (cytosol)
   Genes: WP_084118546.1 or WP_084122322.1

91. UDP-N-acetylmuramoyl-L-alanyl-D-glutamate synthetase, EC 6.3.2.9
   ATP + D-Glutamate + UDP-N-acetylmuramoyl-L-alanine -> ADP + H+ + Phosphate + UDP-N-acetylmuramoyl-L-alanyl-D-glutamate  (cytosol)
   Genes: WP_084118549.1

92. UDP-N-acetylmuramoyl-L-alanyl-D-glutamyl-meso-2,6-diaminopimelate synthetase, EC 6.3.2.13
   Meso-2,6-Diaminoheptanedioate + ATP + UDP-N-acetylmuramoyl-L-alanyl-D-glutamate -> ADP + H+ + Phosphate + UDP-N-acetylmuramoyl-L-alanyl-D-gamma-glutamyl-meso-2,6-diaminopimelate  (cytosol)
   Genes: WP_084118551.1

93. Alpha-D-glucose cytidylyltransferase, EC 2.7.7.33
   CTP + D-Glucose 1-phosphate + H+ <-> Diphosphate + CDP-glucose  (cytosol)

94. CDP glucose 4 6 dehydratase, EC 4.2.1.45
   CDP-glucose -> H2O + CDP-4-dehydro-6-deoxy-D-glucose  (cytosol)

95. CDP 4 dehydro 6 deoxyglucose reductase
   H+ + NADH + CDP-4-dehydro-6-deoxy-D-glucose -> H2O + NAD+ + CDP-4-dehydro-3-6-dideoxy-D-glucose  (cytosol)

96. CDP abequose synthase
   H+ + NADH + CDP-4-dehydro-3-6-dideoxy-D-glucose -> NAD+ + CDP-abequose  (cytosol)

97. Abequosyl transferase
   CDP-abequose + Undecaprenyl diphosphate galactose-rhamnose-mannose -> CDP + H+ + Undecaprenyl diphosphate galactose-rhamnose-mannose-abequose  (cytosol)

98. O-antigen Acetyl-Transferase
   Acetyl-CoA + Undecaprenyl diphosphate galactose-rhamnose-mannose-abequose -> CoA + Undecaprenyl diphosphate galactose-rhamnose-mannose-abequose-acetyl  (cytosol)

99. Glucose-1-phosphate thymidylyltransferase, EC 2.7.7.24
   DTTP + D-Glucose 1-phosphate + H+ -> DTDPglucose + Diphosphate  (cytosol)
   Genes: WP_084121428.1

100. DTDPglucose 4,6-dehydratase, EC 4.2.1.46
   DTDPglucose -> DTDP-4-dehydro-6-deoxy-D-glucose + H2O  (cytosol)
   Genes: WP_084123513.1

101. DTDP-4-dehydrorhamnose 3,5-epimerase, EC 5.1.3.13
   DTDP-4-dehydro-6-deoxy-D-glucose -> DTDP-4-dehydro-6-deoxy-L-mannose  (cytosol)
   Genes: WP_084118896.1

102. DTDP-4-dehydrorhamnose reductase, EC 1.1.1.133
   DTDP-4-dehydro-6-deoxy-L-mannose + H+ + NADPH -> DTDP-L-rhamnose + NADP+  (cytosol)
   Genes: WP_084119944.1

103. Rhamnosyl transferase
   DTDP-L-rhamnose + Undecaprenyl diphosphate galactose -> DTDP + H+ + Undecaprenyl diphosphate galactose-rhamnose  (cytosol)

104. Mannosyl transferase
   GDP-D-mannose + Undecaprenyl diphosphate galactose-rhamnose -> GDP + H+ + Undecaprenyl diphosphate galactose-rhamnose-mannose  (cytosol)

105. Glutamine-fructose-6-phosphate transaminase, EC 2.6.1.16
   D-Fructose 6-phosphate + L-Glutamine -> D-Glucosamine 6-phosphate + L-Glutamate  (cytosol)
   Genes: WP_084119650.1

106. Phosphoglucosamine mutase, EC 5.4.2.10
   D-Glucosamine 1-phosphate <-> D-Glucosamine 6-phosphate  (cytosol)

107. Myo-inositol 1-phosphatase, EC 3.1.3.25
   H2O + 1D-myo-Inositol 1-phosphate -> Myo-Inositol + Phosphate  (cytosol)
   Genes: WP_084118845.1

108. Undecaprenyl-diphosphatase
   H2O + Undecaprenyl diphosphate -> H+ + Phosphate + Undecaprenyl phosphate  (cytosol)
   Genes: WP_084121109.1

109. Undecaprenol-phosphate galactosephosphotransferase
   2 H+ + Undecaprenyl phosphate + UDPgalactose -> UMP + Undecaprenyl diphosphate galactose  (cytosol)

110. UDPglucose 6-dehydrogenase, EC 1.1.1.22
   H2O + 2 NAD+ + UDPglucose -> 3 H+ + 2 NADH + UDP-D-glucuronate  (cytosol)
   Genes: WP_084121413.1

111. GDP-mannose phyrophosphatase, EC 3.6.1.21
   GDP-D-mannose + H2O -> GMP + 2 H+ + D-Mannose 1-phosphate  (cytosol)
   Genes: WP_084121617.1

112. Mannose-1-phosphate guanylyltransferase (GDP), EC 2.7.7.22
   GDP + H+ + D-Mannose 1-phosphate -> GDP-D-mannose + Phosphate  (cytosol)
   Genes: WP_084120728.1 or WP_084120868.1

Genes: WP_084118494.1, WP_084119199.1, WP_084121308.1, WP_084122220.1, WP_084123265.1, WP_084121001.1, WP_084122008.1, WP_084119749.1, WP_084120378.1, WP_084120590.1, WP_084121447.1, WP_084119333.1, WP_084121390.1, WP_084119938.1, WP_084121428.1, WP_084121617.1, WP_084119650.1, WP_084120728.1, WP_084120868.1, WP_084118845.1, WP_084118550.1, WP_084118896.1, WP_084119944.1, WP_084123513.1, WP_084118551.1, WP_084120319.1, WP_084118547.1, WP_084118549.1, WP_084118546.1, WP_084122322.1, WP_084123582.1, WP_084121109.1, WP_084121413.1, WP_084119757.1

Subsystem: Cell Envelope Biosynthesis